Organism: Phaeoacremonium minimum UCRPA7. Proteins placed by automatic annotation (unreviewed entries).

Sub-pathway: 5-aminolevulinate from glycine
Step 1 of 1: 5-aminolevulinate synthase (EC 2.3.1.37). Genes: UCRPA7_1659 (R8BTW6)
  succinyl-CoA + glycine + H(+) = 5-aminolevulinate + CO2 + CoA [RHEA:12921]

Sub-pathway: coproporphyrinogen-III from 5-aminolevulinate
Step 1 of 4: porphobilinogen synthase (EC 4.2.1.24). Genes: UCRPA7_947 (R8BVY7)
  2 5-aminolevulinate = porphobilinogen + 2 H2O + H(+) [RHEA:24064]
Step 2 of 4: hydroxymethylbilane synthase (EC 2.5.1.61). Genes: UCRPA7_6980 (R8BEH7)
  4 porphobilinogen + H2O = hydroxymethylbilane + 4 NH4(+) [RHEA:13185]
Step 4 of 4: uroporphyrinogen decarboxylase (EC 4.1.1.37). Genes: UCRPA7_3949 (R8BME9)
  uroporphyrinogen III + 4 H(+) = coproporphyrinogen III + 4 CO2 [RHEA:19865]
  uroporphyrinogen I + 4 H(+) = coproporphyrinogen I + 4 CO2 [RHEA:31239]

Not placed at a step:
Other members. Genes: UCRPA7_4086 (R8BM09), UCRPA7_1939 (R8BT36)

Pathway: protoporphyrin-IX biosynthesis (porphyrin-containing compound metabolism) in Phaeoacremonium minimum UCRPA7.
